Trichothecene biosynthesis in Ophiocordyceps unilateralis

Class: Sesquiterpene biosynthesis. Proteins placed by automatic annotation (unreviewed entries).

Member: trichodiene synthase (EC 4.2.3.6). Genes: XA68_13554 (A0A2A9PBZ2)
  (2E,6E)-farnesyl diphosphate = trichodiene + diphosphate [RHEA:12052]
